# Carbohydrate metabolism > fermentation > lactic acid fermentation > L-lactate dehydrogenase

Organism: Brassica rapa
Source: MapMan bin assignment (PLAZA 5.0)

Genes assigned to this bin (2):
- BraA03t14127Z
- BraA01t01934Z

Identifier: 3.11.2.1
Parent bin: Carbohydrate metabolism > fermentation > lactic acid fermentation
